GDP-L-fucose biosynthesis via de novo pathway in Hymenobacter edaphi

Class: Nucleotide-sugar biosynthesis. Proteins placed by automatic annotation (unreviewed entries).

Sub-pathway: GDP-L-fucose from GDP-alpha-D-mannose
Step 2 of 2: GDP-L-fucose synthase (EC 1.1.1.271). Genes: fcl (DLM85_00440, A0A328BWB7)
  GDP-beta-L-fucose + NADP(+) = GDP-4-dehydro-alpha-D-rhamnose + NADPH + H(+) [RHEA:18885]
